Organism: Caldicellulosiruptor kronotskyensis 2002. Proteins placed by automatic annotation (unreviewed entries).

Sub-pathway: 2-dehydro-3-deoxy-D-gluconate from pectin
Step 1 of 5: pectinesterase (EC 3.1.1.11). Genes: Calkro_0139 (E4SCS2)
  [(1->4)-alpha-D-galacturonosyl methyl ester](n) + n H2O = [(1->4)-alpha-D-galacturonosyl](n) + n methanol + n H(+) [RHEA:22380]
Step 4 of 5: 5-dehydro-4-deoxy-D-glucuronate isomerase (EC 5.3.1.17). Genes: kduI (Calkro_0148, E4SCT1)
  5-dehydro-4-deoxy-D-glucuronate = 3-deoxy-D-glycero-2,5-hexodiulosonate [RHEA:23896]

Pathway: pectin degradation (glycan metabolism) in Caldicellulosiruptor kronotskyensis 2002.
